RNA biosynthesis > transcriptional regulation > B3  transcription factor superfamily > transcription factor (LAV-VAL)
Zea mays, MapMan bin assignment (PLAZA 5.0)

Identifier: 15.5.5.4
Parent bin: RNA biosynthesis > transcriptional regulation > B3  transcription factor superfamily

Genes assigned to this bin (4):
- LOC109944078 (B3 domain-containing protein Os07g0563300)
- LOC100382023 (uncharacterized LOC100382023)
- LOC100279769 (uncharacterized LOC100279769)
- LOC100216901 (uncharacterized LOC100216901)
